Organism: Symbiodinium necroappetens. Proteins placed by automatic annotation (unreviewed entries).

Sub-pathway: L-glutamate 5-semialdehyde from L-glutamate
Step 2 of 2: glutamate-5-semialdehyde dehydrogenase (EC 1.2.1.41). Genes: mrdA (SNEC2469_LOCUS161, A0A812IL83), proA (SNEC2469_LOCUS360, A0A812ITF1), proA (SNEC2469_LOCUS2571, A0A812K5C5), proA (SNEC2469_LOCUS27363, A0A813AAR5), proA (SNEC2469_LOCUS29862, A0A813B700)
  L-glutamate 5-semialdehyde + phosphate + NADP(+) = L-glutamyl 5-phosphate + NADPH + H(+) [RHEA:19541]

Pathway: L-proline biosynthesis (amino-acid biosynthesis) in Symbiodinium necroappetens.
